A KEGG organism pathway
Organism: Serratia rhizosphaerae (Prokaryotes > Bacteria > Enterobacteria > Serratia)
Genes are placed on KEGG's reference pathway by orthology. The organism may not use every step.

Reactions:
  Formaldehyde => Formate. Formaldehyde + NAD+ + H2O <=> Formate + NADH + H+ (R00604, EC 1.2.1.46). Catalysed by glutathione-independent formaldehyde dehydrogenase: fdhA (FO014_21825).
  trans-3-Chloro-2-propene-1-ol => trans-3-Chloroallyl aldehyde. trans-3-Chloro-2-propene-1-ol + NAD+ <=> trans-3-Chloroallyl aldehyde + NADH + H+ (R05233, EC 1.1.1.1). Catalysed by S-(hydroxymethyl)glutathione dehydrogenase / alcohol dehydrogenase: FO014_02705; acetaldehyde dehydrogenase / alcohol dehydrogenase: adhE (FO014_09805), adhE (FO014_20965); alcohol dehydrogenase, propanol-preferring: adhP (FO014_11990); alcohol dehydrogenase: yiaY (FO014_16265).
  cis-3-Chloro-2-propene-1-ol => cis-3-Chloroallyl aldehyde. cis-3-Chloro-2-propene-1-ol + NAD+ <=> cis-3-Chloroallyl aldehyde + NADH + H+ (R05234, EC 1.1.1.1). Catalysed by S-(hydroxymethyl)glutathione dehydrogenase / alcohol dehydrogenase: FO014_02705; acetaldehyde dehydrogenase / alcohol dehydrogenase: adhE; alcohol dehydrogenase, propanol-preferring: adhP; alcohol dehydrogenase: yiaY.

Name of this pathway: Chloroalkane and chloroalkene degradation - Serratia rhizosphaerae
KEGG pathway srhz00625
Class: Metabolism > Xenobiotics biodegradation and metabolism
